Glycine biosynthesis in Shinella zoogloeoides

Class: Amino-acid biosynthesis. Proteins placed by automatic annotation (unreviewed entries).

Sub-pathway: glycine from L-serine
Step 1 of 1: glycine hydroxymethyltransferase (EC 2.1.2.1). Genes: glyA (GR156_04120, A0A6N8TE38)
  (6R)-5,10-methylene-5,6,7,8-tetrahydrofolate + glycine + H2O = (6S)-5,6,7,8-tetrahydrofolate + L-serine [RHEA:15481]
